Organism: Pisum sativum
Source: MapMan bin assignment (PLAZA 5.0)

Genes assigned to this bin (1):
- Psat4g154880

MapMan bin: RNA biosynthesis > RNA polymerase II-dependent transcription > transcription elongation > ELONGATOR transcription elongation complex > associated regulatory component DRL1
Identifier: 15.3.5.2.7
Parent bin: RNA biosynthesis > RNA polymerase II-dependent transcription > transcription elongation > ELONGATOR transcription elongation complex
